Organism: Hesseltinella vesiculosa. Proteins placed by automatic annotation (unreviewed entries).

Member: tetrahydrofolate synthase (EC 6.3.2.17). Genes: DM01DRAFT_1408648 (A0A1X2GE51)
  (6S)-5,6,7,8-tetrahydrofolyl-(gamma-L-Glu)(n) + L-glutamate + ATP = (6S)-5,6,7,8-tetrahydrofolyl-(gamma-L-Glu)(n+1) + ADP + phosphate + H(+) [RHEA:10580]
Member: dihydrofolate synthase (EC 6.3.2.12). Genes: DM01DRAFT_1333894 (A0A1X2GP24)
  7,8-dihydropteroate + L-glutamate + ATP = 7,8-dihydrofolate + ADP + phosphate + H(+) [RHEA:23584]

Pathway: tetrahydrofolylpolyglutamate biosynthesis (cofactor biosynthesis) in Hesseltinella vesiculosa.
